Fatty acid degradation - Brevibacterium flavum
KEGG pathway bfv00071
Organism: Brevibacterium flavum (Prokaryotes > Bacteria > Actinomycetota > Corynebacterium)
Derived from the reference map by orthology, which does not show that the pathway is active here.
Class: Metabolism > Lipid metabolism

Reactions:
* 3-Oxohexanoyl-CoA <=> Butanoyl-CoA + Acetyl-CoA. Acetyl-CoA + Butanoyl-CoA <=> CoA + 3-Oxohexanoyl-CoA (R01177, EC 2.3.1.9). Catalysed by acetyl-CoA C-acetyltransferase: C628_11590.
* Acetoacetyl-CoA <=> Acetyl-CoA. 2 Acetyl-CoA <=> CoA + Acetoacetyl-CoA (R00238, EC 2.3.1.9). Catalysed by acetyl-CoA C-acetyltransferase: C628_11590.
* Hexadecanoic acid <=> Palmitoyl-CoA. ATP + Hexadecanoic acid + CoA <=> AMP + Palmitoyl-CoA + Diphosphate (R01280, EC 6.2.1.3). Catalysed by long-chain-fatty-acid---CoA ligase: C628_02410, C628_11100.
* Glutaryl-CoA => Crotonoyl-CoA. Glutaryl-CoA + FAD <=> FADH2 + Crotonoyl-CoA + CO2 (R02487, EC 1.3.8.6). Catalysed by glutaryl-CoA dehydrogenase: C628_01635.
* Primary alcohol <=> Aldehyde. Primary alcohol + NAD+ <=> Aldehyde + NADH + H+ (R00623, EC 1.1.1.1). Catalysed by alcohol dehydrogenase, propanol-preferring: C628_13915.
* Aldehyde <=> Fatty acid. Aldehyde + NAD+ + H2O <=> Fatty acid + NADH + H+ (R00631, EC 1.2.1.3). Catalysed by aldehyde dehydrogenase (NAD+): C628_03185, C628_13225.
* Oxidized rubredoxin => Reduced rubredoxin. 2 Reduced rubredoxin + NAD+ + H+ <=> 2 Oxidized rubredoxin + NADH (R02000, EC 1.18.1.3). Catalysed by 3-phenylpropionate/trans-cinnamate dioxygenase ferredoxin reductase component: C628_03195, C628_13420.

Modules complete in this genome:
* beta-Oxidation, acyl-CoA synthesis (M00086)
